Pathway: Non-homologous end-joining - Leishmania major
KEGG pathway lma03450
Organism: Leishmania major (Eukaryotes > Protists > Euglenozoa > Kinetoplasts)
The steps and any description are KEGG's general ones. This genome's genes are matched to them by orthology.
Class: Genetic Information Processing > Replication and repair

Nonhomologous end joining (NHEJ) eliminates DNA double-strand breaks (DSBs) by direct ligation. NHEJ involves binding of the KU heterodimer to double-stranded DNA ends, recruitment of DNA-PKcs (MRX complex in yeast), processing of ends, and recruitment of the DNA ligase IV (LIG4)-XRCC4 complex, which brings about ligation. A recent study shows that bacteria accomplish NHEJ using just two proteins (Ku and DNA ligase), whereas eukaryotes require many factors. NHEJ repairs DSBs at all stages of the cell cycle, bringing about the ligation of two DNA DSBs without the need for sequence homology, and so is error-prone.

Genes:
* LMJF_29_1050: putative KU70 protein [K10884]
* LMJF_30_0340: putative KU80 protein [K10885]
* LMJF_28_0530: RAD50 DNA repair-like protein [K10866; EC 3.6.-.-]
* LMJF_27_1890: putative endo/exonuclease Mre11 [K10865]
* LMJF_27_0250: putative flap endonuclease-1 (FEN-1) [K04799; EC 3.1.-.-]
